Organism: Algibacter luteus HNIBRBA226, genome GCF_030344935.1 (Bacteroidota); 2 of 24 orthologous groups of one pathway present.

- CysG, Uroporphyrinogen-III C-methyltransferase (COG0007; EC 2.1.1.107): O5O44_RS15695 (WP_289195153.1, 253 aa)
- PduO, Cob(II)alamin adenosyltransferase (COG2096; EC 2.5.1.17): O5O44_RS12320 (WP_289194618.1, 190 aa)
Not found in this genome: CobF (COG2243), CobJ (COG1010), CobM (COG2875), CobK (COG2099), CobL (COG2241), CobL (COG2242), CobH (COG2082), CobB (COG1797), CobN (COG1429), CobT2 (COG4547), BtuR (COG2109), CobQ (COG1492), CbiB (COG1270), CobY (COG2266), CobU (COG2087), CobS (COG0368), CbiK (COG4822), SirB (COG2138), CbiG (COG2073), CbiD (COG1903), CobT (COG2038), CbiZ (COG1865)

Pathway or system: Cobalamine/B12 biosynthesis.
